# Peptidoglycan biosynthesis - Endomicrobium proavitum
KEGG pathway epo00550
Organism: Endomicrobium proavitum (Prokaryotes > Bacteria > Elusimicrobiota > Endomicrobium)
The steps and any description are KEGG's general ones. This genome's genes are matched to them by orthology.
Class: Metabolism > Glycan biosynthesis and metabolism

Reactions
- UDP-N-acetyl-alpha-D-glucosamine => UDP-N-acetyl-3-(1-carboxyvinyl)-D-glucosamine. Phosphoenolpyruvate + UDP-N-acetyl-alpha-D-glucosamine <=> UDP-N-acetyl-3-(1-carboxyvinyl)-D-glucosamine + Orthophosphate (R00660, EC 2.5.1.7). Catalysed by UDP-N-acetylglucosamine 1-carboxyvinyltransferase: murA (Epro_0664).
- UDP-N-acetyl-3-(1-carboxyvinyl)-D-glucosamine => UDP-N-acetylmuramate. UDP-N-acetylmuramate + NAD+ <=> UDP-N-acetyl-3-(1-carboxyvinyl)-D-glucosamine + NADH + H+ (R03191, EC 1.3.1.98). Catalysed by UDP-N-acetylmuramate dehydrogenase: murB (Epro_0926).
- UDP-N-acetylmuramate => UDP-N-acetylmuramoyl-L-alanine. ATP + UDP-N-acetylmuramate + L-Alanine <=> ADP + Orthophosphate + UDP-N-acetylmuramoyl-L-alanine (R03193, EC 6.3.2.8). Catalysed by UDP-N-acetylmuramate--alanine ligase: murC (Epro_0927).
- UDP-N-acetylmuramoyl-L-alanine => UDP-N-acetylmuramoyl-L-alanyl-D-glutamate. ATP + UDP-N-acetylmuramoyl-L-alanine + D-Glutamate <=> ADP + Orthophosphate + UDP-N-acetylmuramoyl-L-alanyl-D-glutamate (R02783, EC 6.3.2.9). Catalysed by UDP-N-acetylmuramoylalanine--D-glutamate ligase: murD (Epro_0299).
- UDP-N-acetylmuramoyl-L-alanyl-gamma-D-glutamyl-L-lysine + D-Alanyl-D-alanine => UDPMurNAc(oyl-L-Ala-D-gamma-Glu-L-Lys-D-Ala-D-Ala). ATP + UDP-N-acetylmuramoyl-L-alanyl-gamma-D-glutamyl-L-lysine + D-Alanyl-D-alanine <=> ADP + Orthophosphate + UDPMurNAc(oyl-L-Ala-D-gamma-Glu-L-Lys-D-Ala-D-Ala) (R04573, EC 6.3.2.10). Catalysed by UDP-N-acetylmuramoyl-tripeptide--D-alanyl-D-alanine ligase: murF (Epro_0297).
- UDPMurNAc(oyl-L-Ala-D-gamma-Glu-L-Lys-D-Ala-D-Ala) + di-trans,poly-cis-Undecaprenyl phosphate => MurAc(oyl-L-Ala-D-gamma-Glu-L-Lys-D-Ala-D-Ala)-diphospho-undecaprenol. UDPMurNAc(oyl-L-Ala-D-gamma-Glu-L-Lys-D-Ala-D-Ala) + di-trans,poly-cis-Undecaprenyl phosphate <=> UMP + MurAc(oyl-L-Ala-D-gamma-Glu-L-Lys-D-Ala-D-Ala)-diphospho-undecaprenol (R05629, EC 2.7.8.13). Catalysed by phospho-N-acetylmuramoyl-pentapeptide-transferase: mraY (Epro_0298).
- MurAc(oyl-L-Ala-D-gamma-Glu-L-Lys-D-Ala-D-Ala)-diphospho-undecaprenol => Undecaprenyl-diphospho-N-acetylmuramoyl-(N-acetylglucosamine)-L-alanyl-gamma-D-glutamyl-L-lysyl-D-alanyl-D-alanine. MurAc(oyl-L-Ala-D-gamma-Glu-L-Lys-D-Ala-D-Ala)-diphospho-undecaprenol + UDP-N-acetyl-alpha-D-glucosamine <=> Undecaprenyl-diphospho-N-acetylmuramoyl-(N-acetylglucosamine)-L-alanyl-gamma-D-glutamyl-L-lysyl-D-alanyl-D-alanine + UDP (R05662, EC 2.4.1.227). Catalysed by UDP-N-acetylglucosamine--N-acetylmuramyl-(pentapeptide) pyrophosphoryl-undecaprenol N-acetylglucosamine transferase: murG (Epro_0301).
- UDP-N-acetylmuramoyl-L-alanyl-D-glutamate => UDP-N-acetylmuramoyl-L-alanyl-gamma-D-glutamyl-meso-2,6-diaminopimelate. ATP + UDP-N-acetylmuramoyl-L-alanyl-D-glutamate + meso-2,6-Diaminoheptanedioate <=> ADP + Orthophosphate + UDP-N-acetylmuramoyl-L-alanyl-gamma-D-glutamyl-meso-2,6-diaminopimelate (R02788, EC 6.3.2.13). Catalysed by UDP-N-acetylmuramoyl-L-alanyl-D-glutamate--2,6-diaminopimelate ligase: murE (Epro_0296).
- UDP-N-acetylmuramoyl-L-alanyl-gamma-D-glutamyl-meso-2,6-diaminopimelate + D-Alanyl-D-alanine => UDP-N-acetylmuramoyl-L-alanyl-D-glutamyl-6-carboxy-L-lysyl-D-alanyl-D-alanine. ATP + UDP-N-acetylmuramoyl-L-alanyl-gamma-D-glutamyl-meso-2,6-diaminopimelate + D-Alanyl-D-alanine <=> ADP + Orthophosphate + UDP-N-acetylmuramoyl-L-alanyl-D-glutamyl-6-carboxy-L-lysyl-D-alanyl-D-alanine (R04617, EC 6.3.2.10). Catalysed by UDP-N-acetylmuramoyl-tripeptide--D-alanyl-D-alanine ligase: murF.
- UDP-N-acetylmuramoyl-L-alanyl-D-glutamyl-6-carboxy-L-lysyl-D-alanyl-D-alanine + di-trans,poly-cis-Undecaprenyl phosphate => Undecaprenyl-diphospho-N-acetylmuramoyl-L-alanyl-D-glutamyl-meso-2,6-diaminopimeloyl-D-alanyl-D-alanine. UDP-N-acetylmuramoyl-L-alanyl-D-glutamyl-6-carboxy-L-lysyl-D-alanyl-D-alanine + di-trans,poly-cis-Undecaprenyl phosphate <=> UMP + Undecaprenyl-diphospho-N-acetylmuramoyl-L-alanyl-D-glutamyl-meso-2,6-diaminopimeloyl-D-alanyl-D-alanine (R05630, EC 2.7.8.13). Catalysed by phospho-N-acetylmuramoyl-pentapeptide-transferase: mraY.
- Undecaprenyl-diphospho-N-acetylmuramoyl-L-alanyl-D-glutamyl-meso-2,6-diaminopimeloyl-D-alanyl-D-alanine => Undecaprenyl-diphospho-N-acetylmuramoyl-(N-acetylglucosamine)-L-alanyl-D-glutamyl-meso-2,6-diaminopimeloyl-D-alanyl-D-alanine. Undecaprenyl-diphospho-N-acetylmuramoyl-L-alanyl-D-glutamyl-meso-2,6-diaminopimeloyl-D-alanyl-D-alanine + UDP-N-acetyl-alpha-D-glucosamine <=> Undecaprenyl-diphospho-N-acetylmuramoyl-(N-acetylglucosamine)-L-alanyl-D-glutamyl-meso-2,6-diaminopimeloyl-D-alanyl-D-alanine + UDP (R05032, EC 2.4.1.227). Catalysed by UDP-N-acetylglucosamine--N-acetylmuramyl-(pentapeptide) pyrophosphoryl-undecaprenol N-acetylglucosamine transferase: murG.
- UDP-N-acetyl-3-(1-carboxyvinyl)-D-glucosamine => UDP-N-acetylmuramate. UDP-N-acetylmuramate + NADP+ <=> UDP-N-acetyl-3-(1-carboxyvinyl)-D-glucosamine + NADPH + H+ (R03192, EC 1.3.1.98). Catalysed by UDP-N-acetylmuramate dehydrogenase: murB.
- D-Alanine <=> D-Alanyl-D-alanine. ATP + 2 D-Alanine <=> ADP + Orthophosphate + D-Alanyl-D-alanine (R01150, EC 6.3.2.4). Catalysed by D-alanine-D-alanine ligase: ddlB (Epro_0925).
- trans,trans-Farnesyl diphosphate => di-trans,poly-cis-Undecaprenyl diphosphate. trans,trans-Farnesyl diphosphate + 8 Isopentenyl diphosphate <=> di-trans,poly-cis-Undecaprenyl diphosphate + 8 Diphosphate (R06447, EC 2.5.1.31). Catalysed by undecaprenyl diphosphate synthase: ispU (Epro_0273).

Other genes on the map
- Epro_0892: Penicillin-binding protein 1B [K05366; EC 2.4.99.28, 3.4.16.4]
- ftsW (Epro_0300): putative cell division protein FtsW [K03588; EC 2.4.99.28]
- rodA (Epro_1327): rod shape-determining protein RodA [K05837; EC 2.4.99.28]
- mrdA (Epro_1326): peptidoglycan glycosyltransferase/penicillin-binding protein 2 [K05515; EC 3.4.16.4]
- ftsL (Epro_0295): transpeptidase involved in septal peptidoglycan synthesis (penicillin-binding protein 3) [K03587; EC 3.4.16.4]
